Pinene, camphor and geraniol degradation - Bacillus sp. Y1
KEGG pathway bacq00907
Organism: Bacillus sp. Y1 (Prokaryotes > Bacteria > Bacilli > Bacillus)
Genes are placed on KEGG's reference pathway by orthology. The organism may not use every step.
Class: Metabolism > Metabolism of terpenoids and polyketides

## Reactions
3-Hydroxy-3-(4-methylpent-3-en-1-yl)glutaryl-CoA => 7-Methyl-3-oxo-6-octenoyl-CoA. 3-Hydroxy-3-(4-methylpent-3-en-1-yl)glutaryl-CoA <=> 7-Methyl-3-oxo-6-octenoyl-CoA + Acetate (R08090, EC 4.1.3.4). Catalysed by hydroxymethylglutaryl-CoA lyase: DOE78_14175, DOE78_16510.
7-Methyl-3-oxo-6-octenoyl-CoA => 5-Methylhex-4-enoyl-CoA. 7-Methyl-3-oxo-6-octenoyl-CoA + CoA <=> 5-Methylhex-4-enoyl-CoA + Acetyl-CoA (R08091, EC 2.3.1.16). Catalysed by acetyl-CoA acyltransferase: DOE78_21205.
5-Methyl-3-oxo-4-hexenoyl-CoA => 3-Methylcrotonyl-CoA. 5-Methyl-3-oxo-4-hexenoyl-CoA + CoA <=> 3-Methylcrotonyl-CoA + Acetyl-CoA (R08095, EC 2.3.1.16). Catalysed by acetyl-CoA acyltransferase: DOE78_21205.
